L-lysine biosynthesis via DAP pathway in Anaeromyxobacter diazotrophicus

Class: Amino-acid biosynthesis. Proteins placed by automatic annotation (unreviewed entries).

Sub-pathway: (S)-tetrahydrodipicolinate from L-aspartate
Step 3 of 4: 4-hydroxy-tetrahydrodipicolinate synthase (EC 4.3.3.7). Genes: dapA (AMYX_40990, A0A7I9VT06)
  L-aspartate 4-semialdehyde + pyruvate = (2S,4S)-4-hydroxy-2,3,4,5-tetrahydrodipicolinate + H2O + H(+) [RHEA:34171]
Step 4 of 4: 4-hydroxy-tetrahydrodipicolinate reductase (EC 1.17.1.8). Genes: dapB (AMYX_41000, A0A7I9VTC6)
  (S)-2,3,4,5-tetrahydrodipicolinate + NADP(+) + H2O = (2S,4S)-4-hydroxy-2,3,4,5-tetrahydrodipicolinate + NADPH + H(+) [RHEA:35331]
  (S)-2,3,4,5-tetrahydrodipicolinate + NAD(+) + H2O = (2S,4S)-4-hydroxy-2,3,4,5-tetrahydrodipicolinate + NADH + H(+) [RHEA:35323]

Sub-pathway: DL-2,6-diaminopimelate from LL-2,6-diaminopimelate
Step 1 of 1: diaminopimelate epimerase (EC 5.1.1.7). Genes: dapF (AMYX_04500, A0A7I9VHI6)
  (2S,6S)-2,6-diaminopimelate = meso-2,6-diaminopimelate [RHEA:15393]

Sub-pathway: L-lysine from DL-2,6-diaminopimelate
Step 1 of 1: diaminopimelate decarboxylase (EC 4.1.1.20). Genes: lysA (AMYX_40980, A0A7I9VTR4)
  meso-2,6-diaminopimelate + H(+) = L-lysine + CO2 [RHEA:15101]
